# Pentose and glucuronate interconversions - Jejuibacter calystegiae
KEGG pathway izh00040
Organism: Jejuibacter calystegiae (Prokaryotes > Bacteria > Enterobacteria > Jejuibacter)
Projected from a reference pathway through KEGG orthologs, so not all of it need apply to this organism.
Class: Metabolism > Carbohydrate metabolism

Glucuronate degradation, glucuronate => pyruvate + glyceraldehyde-3P (module M00061, complete in this genome):
Step 1: D-Glucuronate <=> D-Fructuronate (R01482, EC 5.3.1.12). Catalysed by glucuronate isomerase: uxaC (FEM41_02505).
Step 2: D-Fructuronate <=> D-Mannonate. D-Mannonate + NAD+ <=> D-Fructuronate + NADH + H+ (R02454, EC 1.1.1.57). Catalysed by fructuronate reductase: FEM41_17010.
Step 3: D-Mannonate <=> 2-Dehydro-3-deoxy-D-gluconate. D-Mannonate <=> 2-Dehydro-3-deoxy-D-gluconate + H2O (R05606, EC 4.2.1.8). Catalysed by mannonate dehydratase: uxuA (FEM41_12510), uxuA (FEM41_21965).
Step 4: 2-Dehydro-3-deoxy-D-gluconate <=> 2-Dehydro-3-deoxy-6-phospho-D-gluconate. ATP + 2-Dehydro-3-deoxy-D-gluconate <=> ADP + 2-Dehydro-3-deoxy-6-phospho-D-gluconate (R01541, EC 2.7.1.45). Catalysed by 2-dehydro-3-deoxygluconokinase: FEM41_04290, FEM41_04435.
Step 5: 2-Dehydro-3-deoxy-6-phospho-D-gluconate <=> Pyruvate + D-Glyceraldehyde 3-phosphate. 2-Dehydro-3-deoxy-6-phospho-D-gluconate <=> D-Glyceraldehyde 3-phosphate + Pyruvate (R05605, EC 4.1.2.14). Catalysed by 2-dehydro-3-deoxyphosphogluconate aldolase / (4S)-4-hydroxy-2-oxoglutarate aldolase: FEM41_20305.

Galacturonate degradation, bacteria, galacturonate => pyruvate + glyceraldehyde-3P (module M00631, complete in this genome):
Step 1: D-Galacturonate <=> D-Tagaturonate (R01983, EC 5.3.1.12). Catalysed by glucuronate isomerase: uxaC.
Step 2: D-Tagaturonate => D-Altronate. D-Altronate + NAD+ <=> D-Tagaturonate + NADH + H+ (R02555, EC 1.1.1.58). Catalysed by tagaturonate reductase: FEM41_17225.
Step 3: D-Altronate => 2-Dehydro-3-deoxy-D-gluconate. D-Altronate <=> 2-Dehydro-3-deoxy-D-gluconate + H2O (R01540, EC 4.2.1.7). Catalysed by altronate hydrolase: FEM41_02500.
Step 4: 2-Dehydro-3-deoxy-D-gluconate <=> 2-Dehydro-3-deoxy-6-phospho-D-gluconate. Reaction R01541 (FEM41_04290, FEM41_04435), as in step 4 of module M00061.
Step 5: 2-Dehydro-3-deoxy-6-phospho-D-gluconate <=> Pyruvate + D-Glyceraldehyde 3-phosphate. Reaction R05605 (FEM41_20305), as in step 5 of module M00061.

Further reactions:
UDP-glucose <=> UDP-glucuronate. UDP-glucose + H2O + 2 NAD+ <=> UDP-glucuronate + 2 NADH + 2 H+ (R00286, EC 1.1.1.22). Catalysed by UDPglucose 6-dehydrogenase: FEM41_19140.
D-Xylulose <=> D-Xylulose 5-phosphate. ATP + D-Xylulose <=> ADP + D-Xylulose 5-phosphate (R01639, EC 2.7.1.17). Catalysed by xylulokinase: xylB (FEM41_04540).
Pectin => Pectate. Pectin + n H2O <=> n Methanol + Pectate (R02362, EC 3.1.1.11). Catalysed by pectinesterase: FEM41_13725.
D-Glucose 1-phosphate => UDP-glucose. UTP + D-Glucose 1-phosphate <=> Diphosphate + UDP-glucose (R00289, EC 2.7.7.9). Catalysed by UTP--glucose-1-phosphate uridylyltransferase: galU (FEM41_19145), galF (FEM41_21505).
L-Gulonate <=> D-Fructuronate. L-Gulonate + NAD+ <=> D-Fructuronate + NADH + H+ (R10848, EC 1.1.1.380). Catalysed by L-gulonate 5-dehydrogenase: FEM41_17000.
3-Dehydro-L-gulonate <=> (4R,5S)-4,5,6-Trihydroxy-2,3-dioxohexanoate. 3-Dehydro-L-gulonate + NAD+ <=> (4R,5S)-4,5,6-Trihydroxy-2,3-dioxohexanoate + NADH + H+ (R02637, EC 1.1.1.130). Catalysed by 3-dehydro-L-gulonate 2-dehydrogenase: FEM41_13790.
3-Dehydro-L-gulonate <=> (4R,5S)-4,5,6-Trihydroxy-2,3-dioxohexanoate. 3-Dehydro-L-gulonate + NADP+ <=> (4R,5S)-4,5,6-Trihydroxy-2,3-dioxohexanoate + NADPH + H+ (R02639, EC 1.1.1.130). Catalysed by 3-dehydro-L-gulonate 2-dehydrogenase: FEM41_13790.
3-Dehydro-L-gulonate => 3-Dehydro-L-gulonate 6-phosphate. 3-Dehydro-L-gulonate + ATP <=> 3-Dehydro-L-gulonate 6-phosphate + ADP (R07127, EC 2.7.1.53). Catalysed by L-xylulokinase: FEM41_15035.
3-Dehydro-L-gulonate 6-phosphate => L-Xylulose 5-phosphate. 3-Dehydro-L-gulonate 6-phosphate + H+ <=> L-Xylulose 5-phosphate + CO2 (R07125, EC 4.1.1.85). Catalysed by 3-dehydro-L-gulonate-6-phosphate decarboxylase: ulaD (FEM41_17900).
L-Xylulose <=> L-Xylulose 5-phosphate. ATP + L-Xylulose <=> ADP + L-Xylulose 5-phosphate (R01901, EC 2.7.1.53). Catalysed by L-xylulokinase: FEM41_15035.
L-Xylulose <=> L-Xylulose 1-phosphate. ATP + L-Xylulose <=> ADP + L-Xylulose 1-phosphate (R01902, EC 2.7.1.5). Catalysed by rhamnulokinase: rhaB (FEM41_04645).
L-Xylulose 1-phosphate <=> Glycerone phosphate + Glycolaldehyde (R01785, EC 4.1.2.19). Catalysed by rhamnulose-1-phosphate aldolase: rhaD (FEM41_04655).
D-Xylonate <=> 2-Dehydro-3-deoxy-D-xylonate. D-Xylonate <=> 2-Dehydro-3-deoxy-D-xylonate + H2O (R02429, EC 4.2.1.82). Catalysed by xylonate dehydratase: FEM41_18650.
2,5-Dioxopentanoate => 2-Oxoglutarate. 2,5-Dioxopentanoate + NADP+ + H2O <=> 2-Oxoglutarate + NADPH + H+ (R00264, EC 1.2.1.26). Catalysed by 2,5-dioxopentanoate dehydrogenase: FEM41_12825, FEM41_18655.
2,5-Dioxopentanoate => 2-Oxoglutarate. 2,5-Dioxopentanoate + NAD+ + H2O <=> 2-Oxoglutarate + NADH + H+ (R11768, EC 1.2.1.-). Catalysed by alpha-ketoglutaric semialdehyde dehydrogenase: FEM41_12905.
D-Xylose <=> D-Xylulose (R01432, EC 5.3.1.5). Catalysed by xylose isomerase: xylA (FEM41_04545).
Pectate => 4-(4-Deoxy-alpha-D-gluc-4-enuronosyl)-D-galacturonate. Pectate <=> 4-(4-Deoxy-alpha-D-gluc-4-enuronosyl)-D-galacturonate + Pectate (R02361, EC 4.2.2.9). Catalysed by pectate disaccharide-lyase: FEM41_05575.
4-(4-Deoxy-alpha-D-gluc-4-enuronosyl)-D-galacturonate => 5-Dehydro-4-deoxy-D-glucuronate. 4-(4-Deoxy-alpha-D-gluc-4-enuronosyl)-D-galacturonate <=> 2 5-Dehydro-4-deoxy-D-glucuronate (R04382, EC 4.2.2.6). Catalysed by oligogalacturonide lyase: FEM41_00580.
5-Dehydro-4-deoxy-D-glucuronate <=> (4S)-4,6-Dihydroxy-2,5-dioxohexanoate (R04383, EC 5.3.1.17). Catalysed by 4-deoxy-L-threo-5-hexosulose-uronate ketol-isomerase: kduI (FEM41_02680).
Digalacturonate => 4-Deoxy-L-threo-hex-4-enopyranuronate. Digalacturonate <=> 4-Deoxy-L-threo-hex-4-enopyranuronate + D-Galacturonate (R13198, EC 4.2.2.6). Catalysed by oligogalacturonide lyase: FEM41_00580.
4-Deoxy-L-threo-hex-4-enopyranuronate <=> 5-Dehydro-4-deoxy-D-glucuronate (R13196, EC 4.2.99.25). Catalysed by unsaturated pyranuronate lyase: FEM41_00550.
2-Dehydro-3-deoxy-D-gluconate <=> (4S)-4,6-Dihydroxy-2,5-dioxohexanoate. 2-Dehydro-3-deoxy-D-gluconate + NAD+ <=> (4S)-4,6-Dihydroxy-2,5-dioxohexanoate + NADH + H+ (R01542, EC 1.1.1.127). Catalysed by 2-dehydro-3-deoxy-D-gluconate 5-dehydrogenase: kduD (FEM41_00575), kduD (FEM41_16055).
D-Ribulose 5-phosphate <=> D-Xylulose 5-phosphate (R01529, EC 5.1.3.1). Catalysed by ribulose-phosphate 3-epimerase: FEM41_03585.
D-Ribulose <=> D-Ribulose 5-phosphate. ATP + D-Ribulose <=> ADP + D-Ribulose 5-phosphate (R01526, EC 2.7.1.16, 2.7.1.47). Catalysed by L-ribulokinase: araB (FEM41_09390); D-ribulokinase: FEM41_03745.
D-Ribulose => D-Ribulose 1-phosphate. ATP + D-Ribulose <=> ADP + D-Ribulose 1-phosphate (R12695, EC 2.7.1.51). Catalysed by L-fuculokinase: FEM41_00065.
L-Arabinose <=> L-Ribulose (R01761, EC 5.3.1.4). Catalysed by L-arabinose isomerase: araA (FEM41_09385).
L-Ribulose <=> L-Ribulose 5-phosphate. ATP + L-Ribulose <=> ADP + L-Ribulose 5-phosphate (R02439, EC 2.7.1.16). Catalysed by L-ribulokinase: araB.
L-Ribulose 5-phosphate <=> L-Xylulose 5-phosphate (R03244, EC 5.1.3.22). Catalysed by L-ribulose-5-phosphate 3-epimerase: FEM41_17905.
L-Ribulose 5-phosphate <=> D-Xylulose 5-phosphate (R05850, EC 5.1.3.4). Catalysed by L-ribulose-5-phosphate 4-epimerase: araD (FEM41_09380), FEM41_17910.
Ribitol <=> D-Ribulose. Ribitol + NAD+ <=> D-Ribulose + NADH + H+ (R01895, EC 1.1.1.56). Catalysed by ribitol 2-dehydrogenase: FEM41_03750.
D-Arabitol <=> D-Xylulose. D-Arabitol + NAD+ <=> D-Xylulose + NADH + H+ (R05604, EC 1.1.1.11). Catalysed by D-arabinitol 4-dehydrogenase: FEM41_22465.

Modules complete in this genome:
Glucuronate degradation, glucuronate => pyruvate + glyceraldehyde-3P (M00061)
Galacturonate degradation, bacteria, galacturonate => pyruvate + glyceraldehyde-3P (M00631)
